Chromatin organisation > post-translational histone modification > histone deacetylation > SIRTUIN histone deacetylase
Miscanthus sinensis, MapMan bin assignment (PLAZA 5.0)

Identifier: 12.3.2.3
Parent bin: Chromatin organisation > post-translational histone modification > histone deacetylation

Genes assigned to this bin (3):
- Misin12G124900
- MisinT466300
- Misin15G057300
